Target: DOCK5
Organism: Homo sapiens
Evidence: text mining, prediction, high-throughput screens or automatic expansion of pathway diagrams; not curated as such by hand
Identifier: Q9H7D0
Protein name: Dedicator of cytokinesis protein 5

Text-mined or predicted regulation:
AR (Androgen receptor) regulates transcription of DOCK5 [HTRIdb, ReMap, DoRothEA confidence D; PMID 20610535]
Transcription factors without a cited paper, each regulates transcription of DOCK5: ATF3, CREB1, ERG, ETV1, FOSL2, FOXA2, FOXM1, FOXO1, GABPA, GATA4, GATA6, GLYR1, HNF1B, HNF4G, HOXB13, JUN, JUND, KLF4, MAFF, MAFK, MBD1, MYB, MYBL2, NFIC, NR2F6, NR3C1, PBX3, PGR, PPARG, PROX1, RUNX2, RXRA, SMAD3, SOX13, SP1, STAT3, STAT5A, TAL1, TCF12, TEAD1, TEAD4, TFAP4, ZNF175, ZNF384 [ReMap, DoRothEA confidence D]; CEBPA [HOCOMOCO, PAZAR, ReMap, DoRothEA confidence B]; CEBPB [HOCOMOCO, ReMap, DoRothEA confidence C]; CTCF, E2F4, EGR1, ESR1, SOX2, SPI1, STAT1, TFAP2C, TP53 [PAZAR, DoRothEA confidence D]; E2F1 [ENCODE-proximal, PAZAR, DoRothEA confidence D]; FOS, FOXA1, GATA2, GATA3, HNF4A [PAZAR, ReMap, DoRothEA confidence B]; MEIS1 [JASPAR, ReMap, DoRothEA confidence C]; VDR [JASPAR, PAZAR, ReMap, DoRothEA confidence B]